Acetoin degradation in Meridianimarinicoccus roseus

Class: Ketone degradation. Proteins placed by automatic annotation (unreviewed entries).

Other members. Genes: DKT77_00250 (A0A2V2LM43)
